A KEGG organism pathway
Organism: Candidatus Viadribacter manganicus (Prokaryotes > Bacteria > Alphaproteobacteria > Viadribacter)
Projected from a reference pathway through KEGG orthologs, so not all of it need apply to this organism.

## Reactions
* L-Glutamate => L-Glutamyl 5-phosphate. ATP + L-Glutamate <=> ADP + L-Glutamyl 5-phosphate (R00239, EC 2.7.2.11). Catalysed by glutamate 5-kinase: ATE48_09730.
* L-Glutamyl 5-phosphate => L-Glutamate 5-semialdehyde. L-Glutamate 5-semialdehyde + Orthophosphate + NADP+ <=> L-Glutamyl 5-phosphate + NADPH + H+ (R03313, EC 1.2.1.41). Catalysed by glutamate-5-semialdehyde dehydrogenase: proA (ATE48_09735).

The pathway described above: Carbapenem biosynthesis - Candidatus Viadribacter manganicus
KEGG pathway cbot00332
Class: Metabolism > Biosynthesis of other secondary metabolites

Carbapenems are broad-spectrum beta-lactam antibiotics, which are often considered as the antibiotics of last resort. A naturally occurring carbapenem, thienamycin, was first discovered in Streptomyces cattleya. This diagram shows how a simple carbapenem, carbapenem-3-carboxylate, is synthesized from malonyl-CoA and pyrroline-5-carboxylate. For structurally complex carbapenems, such as thienamycin, olivanic acid, epi-thienamycin and carbapenems of the OA-6129 group, uncertainty remains about the mechanism and timing for the inversion of the C-5 carbapenam bridgehead, the desaturation of the C-2/C-3 bond and the attachment of the C-2 and C-6 side chains.
